# Bradyrhizobium sp. B120

Carbohydrate-active enzymes of this genome, by CAZy family (locus or protein name [GenBank protein]).
Taxonomy ID: 3410088
Lineage: cellular organisms; Bacteria; Pseudomonadati; Pseudomonadota; Alphaproteobacteria; Hyphomicrobiales; Nitrobacteraceae; Bradyrhizobium; unclassified Bradyrhizobium
Glycoside Hydrolases (GH) in 47 proteins; GlycosylTransferases (GT) in 68 proteins; Polysaccharide Lyases (PL) in 1 proteins; Carbohydrate Esterases (CE) in 8 proteins; Carbohydrate-Binding Modules (CBM) in 6 proteins

GH1 (1): ACOIX3_07860 [XQM74992.1]
GH3 (3): ACOIX3_27860 [XQM77531.1]; ACOIX3_19455 (NagZ) [XQM77108.1]; ACOIX3_40950 [XQM73260.1]
GH5 (2): ACOIX3_15610 [XQM76373.1]; ACOIX3_06240 [XQM74687.1]
GH13 (6): ACOIX3_37990 [XQM72718.1]; ACOIX3_30485 [XQM71322.1]; ACOIX3_31300 (TreS) [XQM71474.1]; ACOIX3_31295 [XQM71473.1]; ACOIX3_01460 [XQM73780.1]; ACOIX3_31320 (TreY) [XQM71478.1]
GH15 (1): ACOIX3_31285 [XQM71471.1]
GH16 (1): ACOIX3_15625 [XQM76375.1]
GH17 (2): ACOIX3_37335 [XQM77624.1]; ACOIX3_20050 [XQM77221.1]
GH17+GT2 (1): ACOIX3_20040 [XQM77219.1]
GH18 (1): ACOIX3_09970 [XQM75330.1]
GH23 (7): ACOIX3_21145 [XQM69570.1]; ACOIX3_22895 [XQM69900.1]; ACOIX3_24905 [XQM70288.1]; ACOIX3_29210 [XQM71088.1]; ACOIX3_22515 [XQM69826.1]; ACOIX3_32990 [XQM71786.1]; ACOIX3_39345 [XQM72963.1]
GH28 (1): ACOIX3_10275 [XQM75379.1]
GH38 (1): ACOIX3_30760 [XQM71373.1]
GH39 (1): ACOIX3_14075 [XQM76078.1]
GH77 (1): ACOIX3_31290 (MalQ) [XQM71472.1]
GH79 (1): ACOIX3_11580 [XQM75601.1]
GH102 (1): ACOIX3_00055 [XQM77679.1]
GH103 (7): ACOIX3_19590 [XQM77133.1]; ACOIX3_34335 [XQM77592.1]; ACOIX3_07190 [XQM74864.1]; ACOIX3_19130 [XQM77047.1]; ACOIX3_04525 [XQM74361.1]; ACOIX3_33905 [XQM71961.1]; ACOIX3_24530 [XQM70215.1]
GH176 (1): ACOIX3_12210 [XQM75724.1]
GH186 (1): ACOIX3_14315 [XQM76123.1]
GHnc (3): ACOIX3_17485 [XQM76730.1]; ACOIX3_06270 [XQM74693.1]; ACOIX3_30790 [XQM71379.1]
GT1 (1): ACOIX3_07240 [XQM74874.1]
GT2 (12): ACOIX3_14185 [XQM76098.1]; ACOIX3_15615 [XQM76374.1]; ACOIX3_15585 [XQM76368.1]; ACOIX3_06280 [XQM74695.1]; ACOIX3_06540 [XQM74745.1]; ACOIX3_10420 (NodC) [XQM75399.1]; ACOIX3_01565 [XQM73801.1]; ACOIX3_14135 [XQM76088.1]; ACOIX3_25555 [XQM70412.1]; ACOIX3_21005 [XQM69545.1]; ACOIX3_14320 (MdoH) [XQM76124.1]; ACOIX3_14180 [XQM76097.1]
GT4 (20): ACOIX3_18850 [XQM76992.1]; ACOIX3_14035 [XQM76070.1]; ACOIX3_15580 [XQM76367.1]; ACOIX3_40980 [XQM73266.1]; ACOIX3_14090 [XQM76081.1]; ACOIX3_18860 [XQM76994.1]; ACOIX3_22100 [XQM69748.1]; ACOIX3_14070 [XQM76077.1]; ACOIX3_38015 [XQM72722.1]; ACOIX3_15565 [XQM76364.1]; ACOIX3_12200 [XQM75722.1]; ACOIX3_07580 [XQM74939.1]; ACOIX3_27440 [XQM70776.1]; ACOIX3_14195 [XQM76100.1]; ACOIX3_30695 [XQM71360.1]; ACOIX3_26960 [XQM70683.1]; ACOIX3_27345 [XQM70757.1]; ACOIX3_27085 [XQM77524.1]; ACOIX3_27460 [XQM70780.1]; ACOIX3_27355 [XQM70759.1]
GT5 (2): ACOIX3_12235 (GlgA) [XQM75727.1]; ACOIX3_33500 (GlgA) [XQM71886.1]
GT9 (1): ACOIX3_27080 (WaaF) [XQM70707.1]
GT19 (1): ACOIX3_21465 (LpxB) [XQM77492.1]
GT20 (1): ACOIX3_40600 [XQM73193.1]
GT22 (1): ACOIX3_03440 [XQM74157.1]
GT23 (1): ACOIX3_10450 [XQM75405.1]
GT26 (1): ACOIX3_07605 [XQM77392.1]
GT28 (1): ACOIX3_30430 (MurG) [XQM71311.1]
GT30 (1): ACOIX3_06600 [XQM74757.1]
GT32 (1): ACOIX3_41505 [XQM73363.1]
GT35 (1): ACOIX3_38725 [XQM72851.1]
GT39 (1): ACOIX3_34500 [XQM72069.1]
GT41 (2): ACOIX3_11485 [XQM75583.1]; ACOIX3_07425 [XQM74909.1]
GT51 (6): ACOIX3_16805 [XQM76602.1]; ACOIX3_01775 (MtgA) [XQM73840.1]; ACOIX3_21020 (PbpC) [XQM69548.1]; ACOIX3_01505 [XQM73789.1]; ACOIX3_13855 [XQM77445.1]; ACOIX3_18805 [XQM76983.1]
GT112 (1): ACOIX3_36880 [XQM72515.1]
GT119 (1): ACOIX3_30435 (FtsW) [XQM71312.1]
GT121 (1): ACOIX3_27065 [XQM70704.1]
GTnc (10): ACOIX3_27450 [XQM70778.1]; ACOIX3_06290 [XQM74697.1]; ACOIX3_27350 [XQM70758.1]; ACOIX3_27055 [XQM70702.1]; ACOIX3_25550 [XQM70411.1]; ACOIX3_27365 [XQM70761.1]; ACOIX3_27340 (fragment) [XQM70756.1]; ACOIX3_14145 [XQM76090.1]; ACOIX3_27455 [XQM70779.1]; ACOIX3_34035 [XQM71986.1]
PL5 (1): ACOIX3_39280 [XQM72950.1]
CE4 (6): ACOIX3_18115 [XQM76853.1]; ACOIX3_23180 [XQM69955.1]; ACOIX3_23185 [XQM69956.1]; ACOIX3_10415 (NodB) [XQM75398.1]; ACOIX3_11685 (PuuE) [XQM75622.1]; ACOIX3_41895 [XQM73435.1]
CE8 (1): ACOIX3_10280 [XQM75380.1]
CE11 (1): ACOIX3_30385 (LpxC) [XQM71303.1]
CBM48+GH13 (4): ACOIX3_31305 (GlgB) [XQM71475.1]; ACOIX3_39140 (GlgX) [XQM77641.1]; ACOIX3_31315 (TreZ) [XQM71477.1]; ACOIX3_31310 (GlgX) [XQM71476.1]
CBM50 (1): ACOIX3_40175 [XQM73117.1]
CBM50+CBM50 (1): ACOIX3_19510 [XQM77117.1]